EMBL GEMs Mesorhizobium alhagi CCNWXJ12 2: Murein Recycling
Organism: Mesorhizobium alhagi CCNWXJ12 2
28 reactions and 27 genes.
The model file names no subsystems; reactions are grouped by the subsystem or pathway that their identifiers have in BiGG, VMH, KEGG or MetaCyc, so a group may be only a fragment of its pathway.

1. Murein D,D-endopeptidase (murein5px4p) (periplasm) (MDDEP3pp)
   H2O + Two disacharide linked murein units, pentapeptide crosslinked tetrapeptide (A2pm->D-ala) (middle of chain) -> Two linked disacharide pentapeptide and tetrapeptide murein units (uncrosslinked, middle of chain)  (periplasm)
   Genes: WP_008833887.1

2. Murein D,D-endopeptidase (murein4px4px4p) (periplasm) (MDDEP4pp)
   H2O + Three disacharide linked murein units (tetrapeptide crosslinked tetrapeptide (A2pm->D-ala) & tetrapeptide corsslinked tetrapeptide (A2pm->D-ala)) (middle of chain) -> Three disacharide linked murein units (tetrapeptide crosslinked tetrapeptide (A2pm->D-ala), one uncrosslinked tetrapaptide) (middle of chain)  (periplasm)
   Genes: WP_008833887.1

3. Murein lytic transglycosylase (murein4px4p4p) (periplasm) (MLTGY4pp)
   Three disacharide linked murein units (tetrapeptide crosslinked tetrapeptide (A2pm->D-ala), one uncrosslinked tetrapaptide) (middle of chain) -> N-Acetyl-D-glucosamine(anhydrous)N-Acetylmuramyl-tetrapeptide + Two disacharide linked murein units, tetrapeptide corsslinked tetrapeptide (A2pm->D-ala) (middle of chain)  (periplasm)
   Genes: WP_008834432.1 or WP_008835397.1 or WP_008836118.1 or WP_008837103.1 or WP_008839773.1 or WP_040584589.1

4. N-Acetyl-D-glucosamine(anhydrous)N-Acetylmuramyl-tetrapeptide amidase (periplasm) (AGM4PApp)
   N-Acetyl-D-glucosamine(anhydrous)N-Acetylmuramyl-tetrapeptide + H2O -> L-alanine-D-glutamate-meso-2,6-diaminoheptanedioate-D-alanine + N-Acetyl-D-glucosamine(anhydrous)N-Acetylmuramic acid  (periplasm)
   Genes: WP_008836136.1 or WP_008838049.1

5. Tetrapeptide (LalaDgluMdapDala) transport via ABC system (periplasm) (4PEPTabcpp)
   ATP [cytosol] + H2O [cytosol] + L-alanine-D-glutamate-meso-2,6-diaminoheptanedioate-D-alanine [periplasm] -> L-alanine-D-glutamate-meso-2,6-diaminoheptanedioate-D-alanine [cytosol] + ADP [cytosol] + H+ [cytosol] + Phosphate [cytosol]
   Genes: (WP_008835264.1 and WP_008837296.1 and WP_008839404.1 and WP_008839405.1 and WP_008839406.1) or (WP_008837267.1 and WP_008837296.1 and WP_008839404.1 and WP_008839405.1 and WP_008839406.1) or (WP_008837296.1 and WP_008839404.1 and WP_008839405.1 and WP_008839406.1 and WP_008840022.1)

6. Tetrapeptide L,D-carboxypeptidase (4PCP)
   L-alanine-D-glutamate-meso-2,6-diaminoheptanedioate-D-alanine + H2O -> L-alanine-D-glutamate-meso-2,6-diaminoheptanedioate + D-Alanine  (cytosol)

7. L-alanyl-gamma-D-glutamyl-meso-diaminopimelate hydrolase (LADGMDH)
   L-alanine-D-glutamate-meso-2,6-diaminoheptanedioate + H2O -> Meso-2,6-Diaminoheptanedioate + L-alanine-D-glutamate  (cytosol)

8. L-alanyl-gamma-glutamate epimerase (ALAGLUE), EC 5.1.1.20
   L-alanine-D-glutamate <-> L-alanine-L-glutamate  (cytosol)
   Genes: WP_008837993.1

9. L-alanyl-gamma-L-glutamate peptidase (LALGP), EC 3.4.13.18
   L-alanine-L-glutamate + H2O -> L-Alanine + L-Glutamate  (cytosol)

10. GlcNAc-anhMurNAc transport in via proton symport (periplasm) (AGMt2pp)
   N-Acetyl-D-glucosamine(anhydrous)N-Acetylmuramic acid [periplasm] + H+ [periplasm] -> N-Acetyl-D-glucosamine(anhydrous)N-Acetylmuramic acid [cytosol] + H+ [cytosol]
   Genes: WP_008835637.1

11. N-Acetyl-D-glucosamine(anhydrous)N-Acetylmuramyl beta -1,4-N-acetylglucosaminidase (AGMH)
   N-Acetyl-D-glucosamine(anhydrous)N-Acetylmuramic acid + H2O -> N-Acetyl-D-glucosamine + 1,6-anhydrous-N-Acetylmuramate  (cytosol)
   Genes: WP_008838172.1

12. N-acetylglucosamine kinase (ACGAMK), EC 2.7.1.59
   N-Acetyl-D-glucosamine + ATP -> N-Acetyl-D-glucosamine 6-phosphate + ADP + H+  (cytosol)

13. 1,6-anhydrous-N-Acetylmuramate kinase (ANHMK)
   1,6-anhydrous-N-Acetylmuramate + ATP + H2O -> N-acetylmuramate 6-phosphate + ADP + H+  (cytosol)
   Genes: WP_008836628.1

14. GlcNAc-anhMurNAc tetrapeptide transport in via proton symport (periplasm) (AGM4Pt2pp)
   N-Acetyl-D-glucosamine(anhydrous)N-Acetylmuramyl-tetrapeptide [periplasm] + H+ [periplasm] -> N-Acetyl-D-glucosamine(anhydrous)N-Acetylmuramyl-tetrapeptide [cytosol] + H+ [cytosol]
   Genes: WP_008835637.1

15. N-Acetyl-D-glucosamine(anhydrous)N-Acetylmuramyl-tetrapeptide amidase (AGM4PA)
   N-Acetyl-D-glucosamine(anhydrous)N-Acetylmuramyl-tetrapeptide + H2O -> L-alanine-D-glutamate-meso-2,6-diaminoheptanedioate-D-alanine + N-Acetyl-D-glucosamine(anhydrous)N-Acetylmuramic acid  (cytosol)
   Genes: WP_008836136.1 or WP_040586532.1

16. N-Acetyl-D-glucosamine(anhydrous)N-Acetylmuramyl-tetrapeptide beta -1,4-N-acetylglucosaminidase (AGM4PH)
   N-Acetyl-D-glucosamine(anhydrous)N-Acetylmuramyl-tetrapeptide + H2O -> N-Acetyl-D-glucosamine + 1,6-anhydrous-N-Acetylmuramyl-tetrapeptide  (cytosol)
   Genes: WP_008838172.1

17. Anhydrous-N-Acetylmuramyl-tetrapeptide amidase (AM4PA)
   1,6-anhydrous-N-Acetylmuramyl-tetrapeptide + H2O -> L-alanine-D-glutamate-meso-2,6-diaminoheptanedioate-D-alanine + 1,6-anhydrous-N-Acetylmuramate  (cytosol)
   Genes: WP_008836136.1 or WP_040586532.1

18. Murein D,D-endopeptidase (murein4px4p) (periplasm) (MDDEP1pp)
   H2O + Two disacharide linked murein units, tetrapeptide corsslinked tetrapeptide (A2pm->D-ala) (middle of chain) -> Two linked disacharide tetrapeptide murein units (uncrosslinked, middle of chain)  (periplasm)
   Genes: WP_008833887.1

19. Murein lytic transglycosylase (murein4p4p) (periplasm) (MLTGY1pp)
   Two linked disacharide tetrapeptide murein units (uncrosslinked, middle of chain) -> 2 N-Acetyl-D-glucosamine(anhydrous)N-Acetylmuramyl-tetrapeptide  (periplasm)
   Genes: WP_008834432.1 or WP_008835397.1 or WP_008836118.1 or WP_008837103.1 or WP_008839773.1 or WP_040584589.1

20. Murein L,D-endopeptidase (murein5px3p) (periplasm) (MLDEP2pp)
   H2O + Two disacharide linked murein units, pentapeptide corsslinked tripeptide (A2pm->A2pm) (middle of chain) -> Two linked disacharide pentapeptide and tripeptide murein units (uncrosslinked, middle of chain)  (periplasm)
   Genes: WP_008833749.1 or WP_008834583.1 or WP_008836633.1 or WP_008838413.1 or WP_008838414.1 or WP_008839921.1

21. Murein lytic transglycosylase (murein4p3p) (periplasm) (MLTGY2pp)
   Two linked disacharide tetrapeptide and tripeptide murein units (uncrosslinked, middle of chain) -> N-Acetyl-D-glucosamine(anhydrous)N-Acetylmuramyl-tripeptide + N-Acetyl-D-glucosamine(anhydrous)N-Acetylmuramyl-tetrapeptide  (periplasm)
   Genes: WP_008834432.1 or WP_008835397.1 or WP_008836118.1 or WP_008837103.1 or WP_008839773.1 or WP_040584589.1

22. N-Acetyl-D-glucosamine(anhydrous)N-Acetylmuramyl-tripeptide amidase (periplasm) (AGM3PApp)
   N-Acetyl-D-glucosamine(anhydrous)N-Acetylmuramyl-tripeptide + H2O -> L-alanine-D-glutamate-meso-2,6-diaminoheptanedioate + N-Acetyl-D-glucosamine(anhydrous)N-Acetylmuramic acid  (periplasm)
   Genes: WP_008836136.1 or WP_008838049.1

23. Tripeptide (LalaDgluMdap) transport via ABC system (periplasm) (3PEPTabcpp)
   ATP [cytosol] + H2O [cytosol] + L-alanine-D-glutamate-meso-2,6-diaminoheptanedioate [periplasm] -> L-alanine-D-glutamate-meso-2,6-diaminoheptanedioate [cytosol] + ADP [cytosol] + H+ [cytosol] + Phosphate [cytosol]
   Genes: (WP_008835264.1 and WP_008837296.1 and WP_008839404.1 and WP_008839405.1 and WP_008839406.1) or (WP_008837267.1 and WP_008837296.1 and WP_008839404.1 and WP_008839405.1 and WP_008839406.1) or (WP_008837296.1 and WP_008839404.1 and WP_008839405.1 and WP_008839406.1 and WP_008840022.1)

24. GlcNAc-anhMurNAc tripeptide transport in via proton symport (periplasm) (AGM3Pt2pp)
   N-Acetyl-D-glucosamine(anhydrous)N-Acetylmuramyl-tripeptide [periplasm] + H+ [periplasm] -> N-Acetyl-D-glucosamine(anhydrous)N-Acetylmuramyl-tripeptide [cytosol] + H+ [cytosol]
   Genes: WP_008835637.1

25. N-Acetyl-D-glucosamine(anhydrous)N-Acetylmuramyl-tripeptide amidase (AGM3PA)
   N-Acetyl-D-glucosamine(anhydrous)N-Acetylmuramyl-tripeptide + H2O -> L-alanine-D-glutamate-meso-2,6-diaminoheptanedioate + N-Acetyl-D-glucosamine(anhydrous)N-Acetylmuramic acid  (cytosol)
   Genes: WP_008836136.1 or WP_040586532.1

26. N-Acetyl-D-glucosamine(anhydrous)N-Acetylmuramyl-tripeptide beta -1,4-N-acetylglucosaminidase (AGM3PH)
   N-Acetyl-D-glucosamine(anhydrous)N-Acetylmuramyl-tripeptide + H2O -> N-Acetyl-D-glucosamine + 1,6-anhydrous-N-Acetylmuramyl-tripeptide  (cytosol)
   Genes: WP_008838172.1

27. Anhydrous-N-Acetylmuramyl-tripeptide amidase (AM3PA)
   1,6-anhydrous-N-Acetylmuramyl-tripeptide + H2O -> L-alanine-D-glutamate-meso-2,6-diaminoheptanedioate + 1,6-anhydrous-N-Acetylmuramate  (cytosol)
   Genes: WP_008836136.1 or WP_040586532.1

28. Murein lytic transglycosylase (murein3p3p) (periplasm) (MLTGY3pp)
   Two linked disacharide tripeptide murein units (uncrosslinked, middle of chain) -> 2 N-Acetyl-D-glucosamine(anhydrous)N-Acetylmuramyl-tripeptide  (periplasm)
   Genes: WP_008834432.1 or WP_008835397.1 or WP_008836118.1 or WP_008837103.1 or WP_008839773.1 or WP_040584589.1